Circadian rhythm - plant - Populus nigra (Lombardy poplar)
KEGG pathway pnz04712
Organism: Populus nigra (Lombardy poplar) (Eukaryotes > Plants > Eudicots > Willow family)
Derived from the reference map by orthology, which does not show that the pathway is active here.
Class: Organismal Systems > Environmental adaptation

## Interactions and regulation (reference wiring, genes placed by orthology)
  Key: -> activation, -| inhibition, => induced expression, =| repressed expression, --- binding, -+- dissociation, ..> indirect effect, -/- lost interaction, ... state change.
  133694362 [PIF3] --- 133697134 [PHYB]
  133688673 [ELF3] -| 133697134 [PHYB]
  133697134 [PHYB] ... 133697134 [PHYB]
  133670053 [PHYA] ... 133670053 [PHYA]
  133694362 [PIF3] --- 133670053 [PHYA]
  133694459 [CRY1]/133697136 [CRY2] -| the complex of 133675512 [RFWD2] group (133675512 [RFWD2], 133678247 [RFWD2], 133682732 [RFWD2], 133699334 [RFWD2]) + 133688673 [ELF3]; the complex of 133675512 [RFWD2] group + 133678623 [SPA1_2]/133702350 [SPA1_2]/133697099 [SPA3_4]
  133675601 [TOC1] -| 133673102 [TCP21]

## Genes
  133678369: chalcone synthase-like [K00660; EC 2.3.1.74]
  133680869: chalcone synthase 1-like [K00660; EC 2.3.1.74]
  133680870: chalcone synthase [K00660; EC 2.3.1.74]
  133681977: chalcone synthase [K00660; EC 2.3.1.74]
  133701260: chalcone synthase 1 [K00660; EC 2.3.1.74]
  133701261: chalcone synthase 1-like [K00660; EC 2.3.1.74]
  133701262: chalcone synthase 1-like [K00660; EC 2.3.1.74]
  133673145: casein kinase II subunit alpha-2-like isoform X1 [K03097; EC 2.7.11.1]
  133673365: casein kinase II subunit alpha-2-like [K03097; EC 2.7.11.1]
  133695115: casein kinase II subunit alpha-like [K03097; EC 2.7.11.1]
  133695244: casein kinase II subunit alpha-2 [K03097; EC 2.7.11.1]
  133680117: casein kinase II subunit beta-1-like isoform X1 [K03115]
  133682609: putative casein kinase II subunit beta-4 [K03115]
  133691504: putative casein kinase II subunit beta-4 [K03115]
  133702059: casein kinase II subunit beta-2-like isoform X1 [K03115]
  133675512: WD repeat-containing protein RUP2-like [K10143; EC 2.3.2.27]
  133678247: WD repeat-containing protein RUP2 [K10143; EC 2.3.2.27]
  133682732: E3 ubiquitin-protein ligase COP1 isoform X1 [K10143; EC 2.3.2.27]
  133699334: E3 ubiquitin-protein ligase COP1-like isoform X1 [K10143; EC 2.3.2.27]
  133698037: adagio protein 3-like [K12116]
  133694459: cryptochrome-1-like [K12118]
  133697136: cryptochrome 2 [K12119]
  133670053: phytochrome A [K12120]
  133697134: phytochrome B-like [K12121]
  133688673: protein EARLY FLOWERING 3 [K12125]
  133694362: transcription factor PIF3-like isoform X1 [K12126]
  133675601: pseudo-response regulator 1 [K12127]
  133704946: two-component response regulator-like PRR73 [K12129]
  133676106: two-component response regulator-like APRR5 isoform X1 [K12130]
  133678438: two-component response regulator-like APRR5 isoform X1 [K12130]
  133673102: transcription factor TCP21-like [K16221]
  133678623: protein SPA1-RELATED 2-like isoform X1 [K16240]
  133702350: protein SPA1-RELATED 2-like [K16240]
  133697099: protein SPA1-related 3/4 [K26557]
